Organism: Desulfobacter postgatei 2ac9. Proteins placed by automatic annotation (unreviewed entries).

Sub-pathway: isopentenyl diphosphate from 1-deoxy-D-xylulose 5-phosphate
Step 1 of 6: 1-deoxy-D-xylulose-5-phosphate reductoisomerase (EC 1.1.1.267). Genes: dxr (DespoDRAFT_02774, I5B535)
  2-C-methyl-D-erythritol 4-phosphate + NADP(+) = 1-deoxy-D-xylulose 5-phosphate + NADPH + H(+) [RHEA:13717]
Step 2 of 6: 2-C-methyl-D-erythritol 4-phosphate cytidylyltransferase (EC 2.7.7.60). Genes: ispD (DespoDRAFT_03266, I5B6D1)
  2-C-methyl-D-erythritol 4-phosphate + CTP + H(+) = 4-CDP-2-C-methyl-D-erythritol + diphosphate [RHEA:13429]
Step 3 of 6: 4-(cytidine 5'-diphospho)-2-C-methyl-D-erythritol kinase (EC 2.7.1.148). Genes: ispE (DespoDRAFT_02959, I5B5L3)
  4-CDP-2-C-methyl-D-erythritol + ATP = 4-CDP-2-C-methyl-D-erythritol 2-phosphate + ADP + H(+) [RHEA:18437]
Step 4 of 6: 2-C-methyl-D-erythritol 2,4-cyclodiphosphate synthase (EC 4.6.1.12). Genes: ispF (DespoDRAFT_02510, I5B4E5)
  4-CDP-2-C-methyl-D-erythritol 2-phosphate = 2-C-methyl-D-erythritol 2,4-cyclic diphosphate + CMP [RHEA:23864]
Step 5 of 6: (E)-4-hydroxy-3-methylbut-2-enyl-diphosphate synthase (flavodoxin) (EC 1.17.7.3). Genes: ispG (DespoDRAFT_00172, I5AYA4)
  (2E)-4-hydroxy-3-methylbut-2-enyl diphosphate + oxidized [flavodoxin] + H2O + 2 H(+) = 2-C-methyl-D-erythritol 2,4-cyclic diphosphate + reduced [flavodoxin] [RHEA:43604]
Step 6 of 6: 4-hydroxy-3-methylbut-2-enyl diphosphate reductase (EC 1.17.7.4). Genes: ispH (DespoDRAFT_03144, I5B624)
  dimethylallyl diphosphate + 2 oxidized [2Fe-2S]-[ferredoxin] + H2O = (2E)-4-hydroxy-3-methylbut-2-enyl diphosphate + 2 reduced [2Fe-2S]-[ferredoxin] + 2 H(+) [RHEA:24825]
  isopentenyl diphosphate + 2 oxidized [2Fe-2S]-[ferredoxin] + H2O = (2E)-4-hydroxy-3-methylbut-2-enyl diphosphate + 2 reduced [2Fe-2S]-[ferredoxin] + 2 H(+) [RHEA:24488]

Pathway: isopentenyl diphosphate biosynthesis via DXP pathway (isoprenoid biosynthesis) in Desulfobacter postgatei 2ac9.
